Nitrogen metabolism - Pseudomonas parafulva
KEGG pathway ppv00910
Organism: Pseudomonas parafulva (Prokaryotes > Bacteria > other Gammaproteobacteria > Pseudomonas)
The steps and any description are KEGG's general ones. This genome's genes are matched to them by orthology.
Class: Metabolism > Energy metabolism

The biological process of the nitrogen cycle is a complex interplay among different microorganisms catalyzing different reactions, where nitrogen is found in various oxidation states ranging from +5 in nitrate to -3 in ammonia. The core nitrogen cycle involves four reduction pathways and two oxidation pathways. Nitrogen fixation is the process of reducing atmospheric molecular nitrogen to ammonia, a biologically useful reduced form incorporated into amino acids and other vital compounds. The ability of fixing atmospheric nitrogen by the nitrogenase enzyme complex is present in restricted prokaryotes (diazotrophs). The other reduction pathways are assimilatory nitrate reduction and dissimilatory nitrate reduction both for conversion to ammonia, and denitrification. Denitrification is a respiration in which nitrate or nitrite is reduced as a terminal electron acceptor under low oxygen or anoxic conditions, producing gaseous nitrogen compounds (N2, NO and N2O) to the atmosphere. The two oxidation pathways are nitrification and anaerobic ammonium oxidation (anammox). Nitrification is the oxidation of ammonia (NH3) with oxygen into nitrite followed by the oxidation of nitrite into nitrate. The first step is performed by ammonia-oxidizing microorganisms (e.g., Nitrosomonas and Nitrosococcus) and the second step by nitrite-oxidizing microorganisms (e.g., Nitrobacter). Anammox is a biochemical process of oxidizing ammonium (NH4+) into dinitrogen gas (N2) using nitrite as an electron acceptor. It occurs in the anammoxosome, a membrane bound compartment inside the cytoplasm, of anammox bacteria (e.g., Planctomycetes).

## Reactions
  Carbamoyl phosphate => Carbamate. ATP + Carbamate <=> ADP + Carbamoyl phosphate (R01395, EC 2.7.2.2). Catalysed by carbamate kinase: NJ69_01545.
  Ammonia => L-Glutamine. ATP + L-Glutamate + Ammonia <=> ADP + Orthophosphate + L-Glutamine (R00253, EC 6.3.1.2). Catalysed by glutamine synthetase: NJ69_06660, NJ69_17825, NJ69_17830, NJ69_03100, NJ69_11150, glnA (NJ69_20565).
  L-Glutamate <=> Ammonia. L-Glutamate + NAD+ + H2O <=> 2-Oxoglutarate + Ammonia + NADH + H+ (R00243, EC 1.4.1.2). Catalysed by glutamate dehydrogenase: NJ69_04395.
  L-Glutamate <=> Ammonia. L-Glutamate + NADP+ + H2O <=> 2-Oxoglutarate + Ammonia + NADPH + H+ (R00248, EC 1.4.1.13, 1.4.1.4). Catalysed by glutamate dehydrogenase (NADP+): NJ69_14840; glutamate synthase (NADPH) large chain: gltB (NJ69_20185); glutamate synthase (NADPH) small chain: NJ69_20190.
  L-Glutamine => L-Glutamate. 2 L-Glutamate + NADP+ <=> L-Glutamine + 2-Oxoglutarate + NADPH + H+ (R00114, EC 1.4.1.13). Catalysed by glutamate synthase (NADPH) large chain: gltB; glutamate synthase (NADPH) small chain: NJ69_20190.
  CO2 => HCO3-. HCO3- + H+ <=> CO2 + H2O (R10092, EC 4.2.1.1). Catalysed by carbonic anhydrase: NJ69_18640.
  2-Nitropropane => Nitrite. Ethylnitronate + Oxygen + Reduced FMN <=> Acetaldehyde + Nitrite + FMN + H2O (R00025, EC 1.13.12.16). Catalysed by nitronate monooxygenase: NJ69_16460, NJ69_09665.
